Isopentenyl diphosphate biosynthesis via mevalonate pathway in Actinomadura rubteroloni

Class: Isoprenoid biosynthesis. Proteins placed by automatic annotation (unreviewed entries).

Other members. Genes: BTM25_47420 (A0A2P4UEU7), BTM25_47400 (A0A2P4UEW9)
